Organism: Glycine max
Source: MapMan bin assignment (MapMan store resource 533)

Genes assigned to this bin (24):
- glyma.03g018900
- glyma.04g067100
- glyma.07g176300
- glyma.09g074600
- glyma.11g194400
- glyma.15g008400
- glyma.15g050100
- glyma.15g245500
- glyma.19g034800
- glyma.20g033400
- glyma.20g049900
- LOC100527794 (uncharacterized LOC100527794)
- LOC100527852 (uncharacterized LOC100527852)
- LOC100781122 (acyl-CoA thioesterase 2)
- LOC100785517 (peptidyl-tRNA hydrolase 2, mitochondrial)
- LOC100786814 (S-formylglutathione hydrolase)
- LOC100787135 (fructose-1,6-bisphosphatase, chloroplastic)
- LOC100793620 (fructose-1,6-bisphosphatase, chloroplastic)
- LOC100796669 (S-formylglutathione hydrolase)
- LOC100801676 (3-hydroxyisobutyryl-CoA hydrolase-like protein 1, mitochondrial)
- LOC100813160 (3-hydroxyisobutyryl-CoA hydrolase-like protein 3, mitochondrial)
- LOC100815230 (3-hydroxyisobutyryl-CoA hydrolase-like protein 3, mitochondrial)
- LOC102664938 (peptidyl-tRNA hydrolase 2 family protein)
- LOC121174779 (probable peptidyl-tRNA hydrolase 2)

MapMan bin: Enzyme classification > EC_3 hydrolases > EC_3.1 hydrolase acting on ester bond
Identifier: 50.3.1
Parent bin: Enzyme classification > EC_3 hydrolases
